Organism: Nelumbo nucifera

Inferred computationally, by protein orthology, from the curated rice pathway; names of forms and residue numbers follow that pathway's proteins.

Steps (the source gives no order):

1. Transcription of DWARF 14 (D14)
Outputs: Homologues of DWARF14 (D14)
Compartment: nucleoplasm
Where:
  Homologues of DWARF14 (D14) = any of NNU_13740-RA, NNU_00849-RA

2. Expression of DWARF3
Outputs: Homologues of DWARF3 (D3)
Compartment: nucleoplasm
Where:
  Homologues of DWARF3 (D3) = any of NNU_09763-RA, NNU_00953-RA, NNU_08528-RA
Leads on, in another pathway, to: DWARF3 (D3) [nucleoplasm]->D53/D3 complex [nucleoplasm]

3. Expression of OsTB1
Outputs: NNU_07614-RA
Compartment: nucleoplasm
Activators (+): Homologues of IPA1 (SPL14)
Where:
  Homologues of IPA1 (SPL14) = any of NNU_04435-RA, NNU_11616-RA, NNU_07466-RA, NNU_02903-RA
Follows, from another pathway: Strigolactone signaling

Participating genes (10): NNU_00849-RA, NNU_00953-RA, NNU_02903-RA, NNU_04435-RA, NNU_07466-RA, NNU_07614-RA, NNU_08528-RA, NNU_09763-RA, NNU_11616-RA, NNU_13740-RA

These steps make up the pathway: Strigolactone-mediated axillary bud dormancy and suppression of tillering
Plant Reactome R-NNU-9924511; GO: gravitropism (GO:0009630)

Part of: Shoot gravitropism: development, growth, and architecture of shoot in response to gravity